Organism: Callipepla squamata. Proteins placed by automatic annotation (unreviewed entries).

Sub-pathway: kynurenate from L-kynurenine
Step 1 of 2: kynurenine--oxoglutarate transaminase (EC 2.6.1.7); cysteine-S-conjugate beta-lyase (EC 4.4.1.13); kynurenine--glyoxylate transaminase (EC 2.6.1.63). Genes: ASZ78_013728 (A0A226N700)
  L-kynurenine + 2-oxoglutarate = kynurenate + L-glutamate + H2O [RHEA:65560]
  an S-substituted L-cysteine + H2O = a thiol + pyruvate + NH4(+) [RHEA:18121]
  L-kynurenine + glyoxylate = kynurenate + glycine + H2O [RHEA:65896]
  3-hydroxy-L-kynurenine + glyoxylate = xanthurenate + glycine + H2O [RHEA:65900]

Pathway: L-kynurenine degradation (amino-acid degradation) in Callipepla squamata.
